Organism: Enterococcus rivorum. Proteins placed by automatic annotation (unreviewed entries).

Sub-pathway: D-glyceraldehyde 3-phosphate and glycerone phosphate from D-tagatose 6-phosphate
Step 1 of 2: tagatose-6-phosphate kinase (EC 2.7.1.144). Genes: BCR26_13580 (A0A1E5KWM5), BCR26_01590 (A0A1E5KYN1), BCR26_09515 (A0A1E5L004)
  D-tagatofuranose 6-phosphate + ATP = D-tagatofuranose 1,6-bisphosphate + ADP + H(+) [RHEA:12420]
Step 2 of 2: tagatose-bisphosphate aldolase (EC 4.1.2.40). Genes: lacD (BCR26_09510, A0A1E5KZS6)
  D-tagatofuranose 1,6-bisphosphate = D-glyceraldehyde 3-phosphate + dihydroxyacetone phosphate [RHEA:22948]

Pathway: D-tagatose 6-phosphate degradation (carbohydrate metabolism) in Enterococcus rivorum.
